Organism: Musa acuminata
Source: MapMan bin assignment (PLAZA 5.0)

Genes assigned to this bin (2):
- Ma01_g14270
- Ma01_g05760

MapMan bin: Coenzyme metabolism > pyridoxalphosphate biosynthesis > salvage biosynthetic pathway > pyridoxal kinase (SNO1/SOS4)
Identifier: 7.7.2.1
Parent bin: Coenzyme metabolism > pyridoxalphosphate biosynthesis > salvage biosynthetic pathway
